A KEGG organism pathway
Organism: Pseudomonas fulva (Prokaryotes > Bacteria > other Gammaproteobacteria > Pseudomonas)
Projected from a reference pathway through KEGG orthologs, so not all of it need apply to this organism.

Reactions:
3-Hydroxyanthranilate => Cinnavalininate. 2 3-Hydroxyanthranilate + 4 Oxygen <=> Cinnavalininate + 2 Superoxide + 2 Hydrogen peroxide + 2 H+ (R02670, EC 1.11.1.21, 1.11.1.6). Catalysed by catalase: Psefu_2740, Psefu_2823; catalase-peroxidase: Psefu_0667.
Indole-3-acetaldehyde => Indole-3-acetate. Indole-3-acetaldehyde + NAD+ + H2O <=> Indole-3-acetate + NADH + H+ (R02678, EC 1.2.1.3). Catalysed by aldehyde dehydrogenase (NAD+): Psefu_2044, Psefu_2050.
(Indol-3-yl)acetamide => Indole-3-acetate. (Indol-3-yl)acetamide + H2O <=> Indole-3-acetate + Ammonia (R03096, EC 3.5.1.4). Catalysed by amidase: Psefu_0800, Psefu_3748, Psefu_1213, Psefu_2979.
2-Oxoadipate => Glutaryl-CoA. 2-Oxoadipate + CoA + NAD+ <=> Glutaryl-CoA + CO2 + NADH + H+ (R01933, EC 1.2.1.-). Catalysed by dihydrolipoyl dehydrogenase: Psefu_2491; 2-oxoglutarate dehydrogenase E2 component (dihydrolipoamide succinyltransferase): Psefu_2492.
Glutaryl-CoA => Crotonoyl-CoA. Glutaryl-CoA + Electron-transferring flavoprotein <=> Crotonoyl-CoA + Reduced electron-transferring flavoprotein + CO2 (R02488, EC 1.3.8.6). Catalysed by glutaryl-CoA dehydrogenase: Psefu_0211.
Crotonoyl-CoA => (S)-3-Hydroxybutanoyl-CoA. (S)-3-Hydroxybutanoyl-CoA <=> Crotonoyl-CoA + H2O (R03026, EC 4.2.1.17). Catalysed by 3-hydroxyacyl-CoA dehydrogenase / enoyl-CoA hydratase / 3-hydroxybutyryl-CoA epimerase / enoyl-CoA isomerase: Psefu_2918.
(S)-3-Hydroxybutanoyl-CoA => Acetoacetyl-CoA. (S)-3-Hydroxybutanoyl-CoA + NAD+ <=> Acetoacetyl-CoA + NADH + H+ (R01975, EC 1.1.1.35). Catalysed by 3-hydroxyacyl-CoA dehydrogenase / enoyl-CoA hydratase / 3-hydroxybutyryl-CoA epimerase / enoyl-CoA isomerase: Psefu_2918.
Acetoacetyl-CoA => Acetyl-CoA. 2 Acetyl-CoA <=> CoA + Acetoacetyl-CoA (R00238, EC 2.3.1.9). Catalysed by acetyl-CoA C-acetyltransferase: Psefu_0532, Psefu_3385, Psefu_1720, Psefu_4042.
5-Hydroxyindoleacetaldehyde => 5-Hydroxyindoleacetate. 5-Hydroxyindoleacetaldehyde + NAD+ + H2O <=> 5-Hydroxyindoleacetate + H+ + NADH (R04903, EC 1.2.1.3). Catalysed by aldehyde dehydrogenase (NAD+): Psefu_2044, Psefu_2050.

Compounds on the reference map, across all species:
Acetyl-CoA; L-Tryptophan; Anthranilate; 2-Oxoadipate; L-Kynurenine; Indolepyruvate; Acetoacetyl-CoA; Tryptamine; Indole; Glutaryl-CoA; 3-Hydroxyanthranilate; Indole-3-acetaldehyde; 5-Hydroxy-L-tryptophan; Serotonin; Crotonoyl-CoA; Indole-3-acetate; Indole-3-ethanol; N-Acetylserotonin; 7,8-Dihydroxykynurenate; (S)-3-Hydroxybutanoyl-CoA; 7,8-Dihydro-7,8-dihydroxykynurenate; 4-(2-Aminophenyl)-2,4-dioxobutanoate; Melatonin; 4-Hydroxy-2-quinolinecarboxylic acid; 2-Aminophenol; 2-Aminophenoxazin-3-one; N-Acetylisatin; 2-Aminomuconate; N-Acetylindoxyl; Xanthurenic acid; (Indol-3-yl)acetamide; L-Formylkynurenine; 2,3-Dihydroxyindole; Indole-3-acetaldehyde oxime; 3-Indoleacetonitrile; 3-Hydroxy-L-kynurenine; (Indol-3-yl)glycolaldehyde; gamma-Oxalocrotonate; 2-Formylaminobenzaldehyde; Quinolinate; 2-Aminomuconate semialdehyde; 2-Amino-3-carboxymuconate semialdehyde; 5-Hydroxyindoleacetaldehyde; 5-Hydroxyindoleacetate; 3-Hydroxykynurenamine; 4,8-Dihydroxyquinoline; 5-Hydroxykynurenamine; 4,6-Dihydroxyquinoline; Cinnavalininate; 5-(3'-Carboxy-3'-oxopropenyl)-4,6-dihydroxypicolinate; Formyl-N-acetyl-5-methoxykynurenamine; 6-Hydroxymelatonin; 3-Methylindolepyruvate; 4-(2-Amino-3-hydroxyphenyl)-2,4-dioxobutanoate; 5-Hydroxyindolepyruvate; Formyl-5-hydroxykynurenamine; 5-Hydroxy-N-formylkynurenine; 5-Hydroxykynurenine; 4-(2-Amino-5-hydroxyphenyl)-2,4-dioxobutanoate; Formylanthranilate; 5-(2'-Formylethyl)-4,6-dihydroxypicolinate; 5-(2'-Carboxyethyl)-4,6-dihydroxypicolinate; 5-(3'-Carboxy-3'-oxopropyl)-4,6-dihydroxypicolinate; Indoxyl; 5-Methoxytryptamine; 5-Methoxyindoleacetate; 6-Hydroxykynurenate; 8-Methoxykynurenate; 3-Methoxyanthranilate; 5-Hydroxyindoleacetylglycine; 3-Methyldioxyindole; 2-Formaminobenzoylacetate; Glucobrassicin; N-Methylserotonin; N-Methyltryptamine; Skatole; Picolinic acid; Indolylmethylthiohydroximate; Indolylmethyl-desulfoglucosinolate; S-(Indolylmethylthiohydroximoyl)-L-cysteine; N-Hydroxyl-tryptamine; (R)-(Indol-3-yl)lactate; 2-Oxoindole-3-acetate

This pathway is Tryptophan metabolism - Pseudomonas fulva.
KEGG pathway pfv00380
Class: Metabolism > Amino acid metabolism

Related pathways:
Glycolysis / Gluconeogenesis; Benzoate degradation; Phenylalanine, tyrosine and tryptophan biosynthesis; Aminobenzoate degradation; Nicotinate and nicotinamide metabolism
